One subsystem of EMBL GEMs Thermotoga caldifontis AZM44c09, a genome-scale metabolic model of Thermotoga caldifontis AZM44c09: 9 reactions.
The model file names no subsystems; reactions are grouped by the subsystem or pathway that their identifiers have in BiGG, VMH, KEGG or MetaCyc, so a group may be only a fragment of its pathway.

reaction | equation | compartment | EC | gene rule | PMID
FASm220 | 3 H+ + (S)-Methylmalonyl-CoA + 2 Nicotinamide adenine dinucleotide phosphate - reduced + Arachidic acid → CO2 + Coenzyme A + H2O + 2 Nicotinamide adenine dinucleotide phosphate + Methyl behenic acid | cytosol | - | - | -
FASm240 | 3 H+ + (S)-Methylmalonyl-CoA + 2 Nicotinamide adenine dinucleotide phosphate - reduced + Methyl behenic acid → CO2 + Coenzyme A + H2O + 2 Nicotinamide adenine dinucleotide phosphate + Dimethyl lignoceric acid | cytosol | - | - | -
FASm260 | 3 H+ + (S)-Methylmalonyl-CoA + 2 Nicotinamide adenine dinucleotide phosphate - reduced + Dimethyl lignoceric acid → CO2 + Coenzyme A + H2O + 2 Nicotinamide adenine dinucleotide phosphate + Tri-methyl hexacosanoate | cytosol | - | - | -
FASm280 | 3 H+ + (S)-Methylmalonyl-CoA + 2 Nicotinamide adenine dinucleotide phosphate - reduced + Tri-methyl hexacosanoate → CO2 + Coenzyme A + H2O + 2 Nicotinamide adenine dinucleotide phosphate + Tetra-methyl octacosanoate | cytosol | - | - | -
PDIMAS | 2 H+ + 2 Tetra-methyl octacosanoate + Phthiocerol A → 2 H2O + Phthiocerol dimycocerosate A (Mtb) | cytosol | - | - | -
PREPTHS | 14 H+ + 2 Malonyl-CoA + 2 (S)-Methylmalonyl-CoA + 10 Nicotinamide adenine dinucleotide phosphate - reduced + Eicosanoyl-ACP (n-C20:0) → 2 CO2 + 4 Coenzyme A + 5 H2O + 10 Nicotinamide adenine dinucleotide phosphate + Phthiocerol precursor bound ACP | cytosol | - | - | -
PREPHACPH | H2O + Phthiocerol precursor bound ACP → Acyl carrier protein + H+ + Phthiocerol precursor | cytosol | - | - | -
PHTHDLS | H+ + Phthiocerol precursor → CO2 + Phthiodolone | cytosol | - | - | -
PHTHS | S-Adenosyl-L-methionine + Nicotinamide adenine dinucleotide phosphate - reduced + Phthiodolone → S-Adenosyl-L-homocysteine + Nicotinamide adenine dinucleotide phosphate + Phthiocerol A | cytosol | - | - | -

Subsystem: Membrane Metabolism